# Carbapenem biosynthesis - Paraburkholderia xenovorans LB400
KEGG pathway bxb00332
Organism: Paraburkholderia xenovorans LB400 (Prokaryotes > Bacteria > Betaproteobacteria > Paraburkholderia)
The steps and any description are KEGG's general ones. This genome's genes are matched to them by orthology.
Class: Metabolism > Biosynthesis of other secondary metabolites

Carbapenems are broad-spectrum beta-lactam antibiotics, which are often considered as the antibiotics of last resort. A naturally occurring carbapenem, thienamycin, was first discovered in Streptomyces cattleya. This diagram shows how a simple carbapenem, carbapenem-3-carboxylate, is synthesized from malonyl-CoA and pyrroline-5-carboxylate. For structurally complex carbapenems, such as thienamycin, olivanic acid, epi-thienamycin and carbapenems of the OA-6129 group, uncertainty remains about the mechanism and timing for the inversion of the C-5 carbapenam bridgehead, the desaturation of the C-2/C-3 bond and the attachment of the C-2 and C-6 side chains.

## Reactions
L-Glutamate => L-Glutamyl 5-phosphate. ATP + L-Glutamate <=> ADP + L-Glutamyl 5-phosphate (R00239, EC 2.7.2.11). Catalysed by glutamate 5-kinase: proB (DR64_2687).
L-Glutamyl 5-phosphate => L-Glutamate 5-semialdehyde. L-Glutamate 5-semialdehyde + Orthophosphate + NADP+ <=> L-Glutamyl 5-phosphate + NADPH + H+ (R03313, EC 1.2.1.41). Catalysed by glutamate-5-semialdehyde dehydrogenase: proA (DR64_2752).

## Compounds on the reference map, across all species
CoA; L-Glutamate; Malonyl-CoA; L-Cysteine; L-Proline; Pantetheine; Pantetheine 4'-phosphate; L-Glutamate 5-semialdehyde; L-Glutamyl 5-phosphate; (S)-1-Pyrroline-5-carboxylate; Thienamycin; (5R)-Carbapen-2-em-3-carboxylate; Epithienamycin E; (2S,5S)-trans-Carboxymethylproline; (3S,5S)-Carbapenam-3-carboxylic acid; 8-Dehydroxythienamycin; Northienamycin; OA-6129 B1; OA-6129 B2; N-Acetylthienamycin; Epithienamycin F; OA-6129 A; OA-6129 C; MM 4550; Deacetylepithienamycin F; C20817; C20818; C20819; 2,3-Dihydrothienamycin; C20821; C20822; C20823

## Related pathways
Arginine and proline metabolism
